A KEGG organism pathway
Organism: Marinobacter flavimaris (Prokaryotes > Bacteria > other Gammaproteobacteria > Marinobacter)
Projected from a reference pathway through KEGG orthologs, so not all of it need apply to this organism.
Only part of this genome's gene assignments is listed here.

Reaction sequence 1 (genes listed for only part of it):
1) UDP => dUDP. Reaction R02018.
2) dUDP <=> dUTP. ATP + dUDP <=> ADP + dUTP (R02331, EC 2.7.4.6). Catalysed by nucleoside-diphosphate kinase: ndk (ACGK9W_04985).
3) dUTP => dUMP. dUTP + H2O <=> dUMP + Diphosphate (R02100, EC 3.6.1.23). Catalysed by dUTP diphosphatase: dut (ACGK9W_14645).
4) dUMP => dTMP. Reaction R02101 or R06613.
5) dTMP => dTDP. ATP + dTMP <=> ADP + dTDP (R02094, EC 2.7.4.9). Catalysed by dTMP kinase: tmk (ACGK9W_08635).
6) dTDP <=> dTTP. ATP + dTDP <=> ADP + dTTP (R02093, EC 2.7.4.6). Catalysed by nucleoside-diphosphate kinase: ndk.

Reaction sequence 2 (genes listed for only part of it):
1) L-Glutamine => Carbamoyl phosphate. 2 ATP + L-Glutamine + HCO3- + H2O <=> 2 ADP + Orthophosphate + L-Glutamate + Carbamoyl phosphate (R00575, EC 6.3.5.5). Catalysed by carbamoyl-phosphate synthase large subunit: carB (ACGK9W_13545); carbamoyl-phosphate synthase small subunit: carA (ACGK9W_13550).
2) Carbamoyl phosphate => N-Carbamoyl-L-aspartate. Reaction R01397.
3) N-Carbamoyl-L-aspartate <=> (S)-Dihydroorotate. Reaction R01993.
4) (S)-Dihydroorotate <=> Orotate. (S)-Dihydroorotate + Quinone <=> Orotate + Hydroquinone (R01868, EC 1.3.5.2). Catalysed by dihydroorotate dehydrogenase: ACGK9W_04435.
5) Orotate + 5-Phospho-alpha-D-ribose 1-diphosphate <=> Orotidine 5'-phosphate. Orotidine 5'-phosphate + Diphosphate <=> Orotate + 5-Phospho-alpha-D-ribose 1-diphosphate (R01870, EC 2.4.2.10). Catalysed by orotate phosphoribosyltransferase: pyrE (ACGK9W_19915).
6) Orotidine 5'-phosphate => UMP. Orotidine 5'-phosphate <=> UMP + CO2 (R00965, EC 4.1.1.23). Catalysed by orotidine-5'-phosphate decarboxylase: pyrF (ACGK9W_04390).

Reaction sequence 3 (genes listed for only part of it):
1) UMP <=> UDP. ATP + UMP <=> ADP + UDP (R00158, EC 2.7.4.22). Catalysed by uridylate kinase: pyrH (ACGK9W_02835).
2) UDP <=> UTP. ATP + UDP <=> ADP + UTP (R00156, EC 2.7.4.6). Catalysed by nucleoside-diphosphate kinase: ndk.
3) UTP => CTP. Reaction R00571 or R00573.
4) CTP <=> CDP. ATP + CDP <=> ADP + CTP (R00570, EC 2.7.4.6). Catalysed by nucleoside-diphosphate kinase: ndk.

Further reactions:
Uracil => UMP. UMP + Diphosphate <=> Uracil + 5-Phospho-alpha-D-ribose 1-diphosphate (R00966, EC 2.4.2.9). Catalysed by uracil phosphoribosyltransferase: upp (ACGK9W_09120); pyrimidine operon attenuation protein / uracil phosphoribosyltransferase: pyrR (ACGK9W_15695).
UMP => Uridine. UMP + H2O <=> Uridine + Orthophosphate (R00963, EC 3.1.3.5). Catalysed by 5'/3'-nucleotidase: surE (ACGK9W_03810), surE (ACGK9W_17810).
UMP => Uracil. UMP + H2O <=> Uracil + D-Ribose 5-phosphate (R12955, EC 3.2.2.10). Catalysed by pyrimidine/purine-5'-nucleotide nucleosidase: ppnN (ACGK9W_15195).
dUMP => dUDP. ATP + dUMP <=> ADP + dUDP (R02098, EC 2.7.4.9). Catalysed by dTMP kinase: tmk.
dUMP => Deoxyuridine. dUMP + H2O <=> Deoxyuridine + Orthophosphate (R02102, EC 3.1.3.5, 3.1.3.89). Catalysed by 5'/3'-nucleotidase: surE; 5'-deoxynucleotidase: yfbR (ACGK9W_17495).
dTMP => Thymidine. dTMP + H2O <=> Thymidine + Orthophosphate (R01569, EC 3.1.3.5, 3.1.3.89). Catalysed by 5'/3'-nucleotidase: surE; 5'-deoxynucleotidase: yfbR.
dTMP => Thymine. dTMP + H2O <=> Thymine + 2-Deoxy-D-ribose 1-phosphate (R12956, EC 3.2.2.10). Catalysed by pyrimidine/purine-5'-nucleotide nucleosidase: ppnN.
dTTP => dTMP. dTTP + H2O <=> dTMP + Diphosphate (R11323, EC 3.6.1.9). Catalysed by nucleoside triphosphate diphosphatase: mazG (ACGK9W_01285).
UTP => UMP. UTP + H2O <=> UMP + Diphosphate (R00662, EC 3.6.1.9). Catalysed by nucleoside triphosphate diphosphatase: mazG.
CTP => CMP. CTP + H2O <=> CMP + Diphosphate (R00515, EC 3.6.1.9). Catalysed by nucleoside triphosphate diphosphatase: mazG.
CMP => Cytosine. CMP + H2O <=> Cytosine + D-Ribose 5-phosphate (R00510, EC 3.2.2.10). Catalysed by pyrimidine/purine-5'-nucleotide nucleosidase: ppnN.
Cytosine => Uracil. Cytosine + H2O <=> Uracil + Ammonia (R00974, EC 3.5.4.1). Catalysed by cytosine/creatinine deaminase: codA (ACGK9W_18815).
CMP => Cytidine. CMP + H2O <=> Cytidine + Orthophosphate (R00511, EC 3.1.3.5). Catalysed by 5'/3'-nucleotidase: surE.
CMP <=> CDP. ATP + CMP <=> ADP + CDP (R00512, EC 2.7.4.25). Catalysed by CMP/dCMP kinase: cmk (ACGK9W_04365).
dCDP <=> dCTP. ATP + dCDP <=> ADP + dCTP (R02326, EC 2.7.4.6). Catalysed by nucleoside-diphosphate kinase: ndk.
dCTP => dCMP. dCTP + H2O <=> dCMP + Diphosphate (R01668, EC 3.6.1.12). Catalysed by dCTP diphosphatase: ACGK9W_05750.
dCMP => Deoxycytidine. dCMP + H2O <=> Deoxycytidine + Orthophosphate (R01664, EC 3.1.3.5, 3.1.3.89). Catalysed by 5'/3'-nucleotidase: surE; 5'-deoxynucleotidase: yfbR.
dCMP <=> dCDP. ATP + dCMP <=> ADP + dCDP (R01665, EC 2.7.4.25). Catalysed by CMP/dCMP kinase: cmk.
2'-Deoxy-5-hydroxymethylcytidine-5'-diphosphate => 2'-Deoxy-5-hydroxymethylcytidine-5'-triphosphate. 2'-Deoxy-5-hydroxymethylcytidine-5'-diphosphate + ATP <=> 2'-Deoxy-5-hydroxymethylcytidine-5'-triphosphate + ADP (R00139, EC 2.7.4.6). Catalysed by nucleoside-diphosphate kinase: ndk.
dCTP => dUTP. dCTP + H2O <=> dUTP + Ammonia (R02325, EC 3.5.4.13). Catalysed by dCTP deaminase: dcd (ACGK9W_03885).
5-Methylcytosine => Thymine. 5-Methylcytosine + H2O <=> Thymine + Ammonia (R01411, EC 3.5.4.1). Catalysed by cytosine/creatinine deaminase: codA.
3'-UMP => Uridine. 3'-UMP + H2O <=> Uridine + Orthophosphate (R01877, EC 3.1.3.6). Catalysed by 5'/3'-nucleotidase: surE.
3'-CMP => Cytidine. 3'-CMP + H2O <=> Cytidine + Orthophosphate (R02370, EC 3.1.3.6). Catalysed by 5'/3'-nucleotidase: surE.

The pathway described above: Pyrimidine metabolism - Marinobacter flavimaris
KEGG pathway mfli00240
Class: Metabolism > Nucleotide metabolism

Modules complete in this genome:
Pyrimidine deoxyribonucleotide biosynthesis, UDP => dTTP (M00938)
